Organism: Ophiocordyceps australis. Proteins placed by automatic annotation (unreviewed entries).

Sub-pathway: AMP from IMP
Step 1 of 2: adenylosuccinate synthase (EC 6.3.4.4). Genes: CDD81_2992 (A0A2C5YHX2), CDD82_4613 (A0A2C5Z799)
  IMP + L-aspartate + GTP = N(6)-(1,2-dicarboxyethyl)-AMP + GDP + phosphate + 2 H(+) [RHEA:15753]
Step 2 of 2: adenylosuccinate lyase (EC 4.3.2.2). Genes: CDD81_3189 (A0A2C5X7C3), CDD82_2060 (A0A2C5ZG11)
  N(6)-(1,2-dicarboxyethyl)-AMP = fumarate + AMP [RHEA:16853]
  (2S)-2-[5-amino-1-(5-phospho-beta-D-ribosyl)imidazole-4-carboxamido]succinate = 5-amino-1-(5-phospho-beta-D-ribosyl)imidazole-4-carboxamide + fumarate [RHEA:23920]

Pathway: AMP biosynthesis via de novo pathway (purine metabolism) in Ophiocordyceps australis.
